A KEGG organism pathway
Organism: Prionailurus viverrinus (fishing cat) (Eukaryotes > Animals > Mammals > Carnivora)
Genes are placed on KEGG's reference pathway by orthology. The organism may not use every step.

Reaction sequence 1:
Step 1: C22970 => C22971. C22970 + H2O <=> C22971 + Hexadecanoic acid (R13398, EC 3.-.-.-). Catalysed by GPI inositol-deacylase: PGAP1 (125173338).
Step 2: C22971 => C22963. C22971 + H2O <=> C22963 + Ethanolamine phosphate (R13399, EC 3.1.-.-). Catalysed by ethanolamine phosphate phosphodiesterase: MPPE1 (125148872).
Step 3: C22963 => C22964. C22963 + H2O <=> C22964 + Unsaturated fatty acid (R13394, EC 3.1.1.-). Catalysed by post-GPI attachment to proteins factor 3: PGAP3 (125158493).
Step 4: C22964 => C22965. C22964 + Stearoyl-CoA <=> C22965 + CoA (R13396, EC 2.3.1.-). Catalysed by post-GPI attachment to proteins factor 2: PGAP2 (125147174).

Reaction sequence 2 (genes listed for only part of it):
Step 1: 1-Phosphatidyl-D-myo-inositol => (GlcNAc)1 (Ino-P)1. UDP-N-acetyl-D-glucosamine + 1-Phosphatidyl-D-myo-inositol <=> UDP + G00143 (R05916, EC 2.4.1.198). Catalysed by phosphatidylinositol N-acetylglucosaminyltransferase subunit A: PIGA (125157615); phosphatidylinositol N-acetylglucosaminyltransferase subunit H: PIGH (125167705); phosphatidylinositol N-acetylglucosaminyltransferase subunit C: PIGC (125155165); phosphatidylinositol N-acetylglucosaminyltransferase subunit Q: PIGQ (125154554); phosphatidylinositol N-acetylglucosaminyltransferase subunit P: PIGP (125175650); dolichol phosphate-mannose biosynthesis regulatory protein: DPM2 (125150939); phosphatidylinositol N-acetylglucosaminyltransferase subunit Y: PIGY (125164967).
Step 2: (GlcNAc)1 (Ino-P)1 => (GlcN)1 (Ino-P)1. G00143 + H2O <=> G00144 + Acetate (R05917, EC 3.5.1.89). Catalysed by N-acetylglucosaminylphosphatidylinositol deacetylase: PIGL (125151676).
Step 3: (GlcN)1 (Ino-P)1 => (GlcN)1 (Ino(acyl)-P)1. Reaction R05918. No gene is listed for this step.
Step 4: (GlcN)1 (Ino(acyl)-P)1 => (GlcN)1 (Ino(acyl)-P)1 (Man)1. Dolichyl phosphate D-mannose + G00145 <=> Dolichyl phosphate + G00146 (R05919, EC 2.4.1.-). Catalysed by GPI mannosyltransferase 1 subunit M: PIGM (125154934); GPI mannosyltransferase 1 subunit X: PIGX (125174480).
Step 5: (GlcN)1 (Ino(acyl)-P)1 (Man)1 <=> (GlcN)1 (Ino(acyl)-P)1 (Man)2. G00146 + Dolichyl phosphate D-mannose <=> G13128 + Dolichyl phosphate (R12350, EC 2.4.1.-). Catalysed by GPI mannosyltransferase 2: PIGV (125172156).
Step 6: (GlcN)1 (Ino(acyl)-P)1 (Man)2 <=> (GlcN)1 (Ino(acyl)-P)1 (Man)2 (EtN)1 (P)1. G13128 + Phosphatidylethanolamine <=> G00148 + 1,2-Diacyl-sn-glycerol (R12351, EC 2.7.-.-). Catalysed by GPI ethanolamine phosphate transferase 1: PIGN (125149070).
Step 7: (GlcN)1 (Ino(acyl)-P)1 (Man)2 (EtN)1 (P)1 => (GlcN)1 (Ino(acyl)-P)1 (Man)3 (EtN)1 (P)1. Dolichyl phosphate D-mannose + G00148 <=> Dolichyl phosphate + G00149 (R05922, EC 2.4.1.-). Catalysed by GPI mannosyltransferase 3: PIGB (125167285).
Step 8: (GlcN)1 (Ino(acyl)-P)1 (Man)3 (EtN)1 (P)1 => (GlcN)1 (Ino(acyl)-P)1 (Man)3 (EtN)2 (P)2. Phosphatidylethanolamine + G00149 <=> 1,2-Diacyl-sn-glycerol + G13044 (R08107, EC 2.7.-.-). Catalysed by GPI ethanolamine phosphate transferase 2/3 subunit F: PIGF (125162360); GPI ethanolamine phosphate transferase 3 subunit O: PIGO (125150131).
Step 9: (GlcN)1 (Ino(acyl)-P)1 (Man)3 (EtN)2 (P)2 => (GlcN)1 (Ino(acyl)-P)1 (Man)3 (EtN)3 (P)3. Phosphatidylethanolamine + G13044 <=> 1,2-Diacyl-sn-glycerol + G13152 (R12702, EC 2.7.-.-). Catalysed by GPI ethanolamine phosphate transferase 2/3 subunit F: PIGF; ethanolamine phosphate transferase 2 subunit G: PIGG (125159167).

Further reactions:
  (GlcN)1 (Ino-P)1 => 6-(alpha-D-glucosaminyl)-1D-myo-inositol. G00144 + H2O <=> 6-(alpha-D-glucosaminyl)-1D-myo-inositol + Phosphatidate (R06623, EC 3.1.4.50). Catalysed by glycosylphosphatidylinositol phospholipase D: GPLD1 (125165239).
  Dolichyl phosphate D-mannose + (GlcN)1 (Ino(acyl)-P)1 (Man)3 (EtN)1 (P)1 => (GlcN)1 (Ino(acyl)-P)1 (Man)4 (EtN)1 (P)1. Dolichyl phosphate D-mannose + G00149 <=> Dolichyl phosphate + G00140 (R07129, EC 2.4.1.-). Catalysed by GPI mannosyltransferase 4: PIGZ (125175757).
  (GlcN)1 (Ino(acyl)-P)1 (Man)4 (EtN)1 (P)1 + Phosphatidylethanolamine => (GlcN)1 (Ino(acyl)-P)1 (Man)4 (EtN)2 (P)2. Phosphatidylethanolamine + G00140 <=> 1,2-Diacyl-sn-glycerol + G00141 (R05923, EC 2.7.-.-). Catalysed by GPI ethanolamine phosphate transferase 2/3 subunit F: PIGF; GPI ethanolamine phosphate transferase 3 subunit O: PIGO.
  (GlcN)1 (Ino(acyl)-P)1 (Man)4 (EtN)2 (P)2 + Phosphatidylethanolamine => (GlcN)1 (Ino(acyl)-P)1 (Man)4 (EtN)3 (P)3. Phosphatidylethanolamine + G00141 <=> 1,2-Diacyl-sn-glycerol + G00151 (R05924, EC 2.7.-.-). Catalysed by GPI ethanolamine phosphate transferase 2/3 subunit F: PIGF; ethanolamine phosphate transferase 2 subunit G: PIGG.
  C22972 => Hexadecanoic acid + C22966. C22972 + H2O <=> C22966 + Hexadecanoic acid (R12687, EC 3.-.-.-). Catalysed by GPI inositol-deacylase: PGAP1.
  C22966 => C22967. C22966 + H2O <=> C22967 + Unsaturated fatty acid (R13395, EC 3.1.1.-). Catalysed by post-GPI attachment to proteins factor 3: PGAP3.
  (GlcN)1 (Man)3 (EtN)2 (P)2 (protein)1 (Ino-P)1 => (GalNAc)1 (GlcN)1 (Man)3 (EtN)2 (P)2 (protein)1 (Ino-P)1. UDP-N-acetyl-D-galactosamine + G13046 <=> UDP + G13350 (R13390). Catalysed by post-GPI attachment to proteins factor 4: PGAP4 (125150267).
  (GalNAc)1 (GlcN)1 (Man)3 (EtN)2 (P)2 (protein)1 (Ino-P)1 => (Gal)1 (GalNAc)1 (GlcN)1 (Man)3 (EtN)2 (P)2 (protein)1 (Ino-P)1. UDP-D-galactose + G13350 <=> UDP + G13351 (R13391, EC 2.4.1.62). Catalysed by ganglioside galactosyltransferase: B3GALT4 (125166056).

Other genes on the map:
  GPAA1 (125156046): GPI-anchor transamidase subunit GAA1 [K05289]
  PIGK (125172462): GPI-anchor transamidase subunit K [K05290]
  PIGS (125151546): GPI-anchor transamidase subunit S [K05291]
  PIGT (125161625): GPI-anchor transamidase subunit T [K05292]
  PIGU (125162682): GPI-anchor transamidase subunit U [K05293]

This pathway is Glycosylphosphatidylinositol (GPI)-anchor biosynthesis - Prionailurus viverrinus (fishing cat).
KEGG pathway pviv00563
Class: Metabolism > Glycan biosynthesis and metabolism

Cell surface proteins can be attached to the cell membrane via the glycolipid structure called glycosylphosphatidylinositol (GPI) anchor. Hundreds of GPI-anchored proteins have been identified in many eukaryotes ranging from protozoa and fungi to mammals. All protein-linked GPI anchors share a common core structure, characterized by the substructure Man (a1-4) GlcN (a1-6) myo-inositol-1P-lipid. Biosynthesis of GPI anchors proceeds in three stages: (i) preassembly of a GPI precursor in the ER membrane, (ii) attachment of the GPI to the C-terminus of a newly synthesized protein in the lumen of the ER, and (iii) lipid remodeling and/or carbohydrate side-chain modifications in the ER and the Golgi. Defects of GPI anchor biosynthesis gene result in a genetic disorder, paroxysmal nocturnal hemoglobinuria.

Modules complete in this genome:
  GPI-anchor remodeling (M00983)
